Pathway: Pyruvate metabolism - Bacillus tequilensis
KEGG pathway bteq00620
Organism: Bacillus tequilensis (Prokaryotes > Bacteria > Bacilli > Bacillus)
Projected from a reference pathway through KEGG orthologs, so not all of it need apply to this organism.
Class: Metabolism > Carbohydrate metabolism

## Pyruvate oxidation, pyruvate => acetyl-CoA (module M00307, complete in this genome)
Step 1: Pyruvate + Thiamin diphosphate => 2-(alpha-Hydroxyethyl)thiamine diphosphate. Pyruvate + Thiamin diphosphate <=> 2-(alpha-Hydroxyethyl)thiamine diphosphate + CO2 (R00014, EC 1.2.4.1). Catalysed by pyruvate dehydrogenase E1 component subunit alpha: pdhA (G4P54_07630); pyruvate dehydrogenase E1 component subunit beta: pdhB (G4P54_07635).
Step 2: 2-(alpha-Hydroxyethyl)thiamine diphosphate + Enzyme N6-(lipoyl)lysine <=> [Dihydrolipoyllysine-residue acetyltransferase] S-acetyldihydrolipoyllysine + Thiamin diphosphate (R03270, EC 1.2.4.1). Catalysed by pyruvate dehydrogenase E1 component subunit alpha: pdhA; pyruvate dehydrogenase E1 component subunit beta: pdhB.
Step 3: [Dihydrolipoyllysine-residue acetyltransferase] S-acetyldihydrolipoyllysine <=> Acetyl-CoA + Enzyme N6-(dihydrolipoyl)lysine. Acetyl-CoA + Enzyme N6-(dihydrolipoyl)lysine <=> CoA + [Dihydrolipoyllysine-residue acetyltransferase] S-acetyldihydrolipoyllysine (R02569, EC 2.3.1.12). Catalysed by pyruvate dehydrogenase E2 component (dihydrolipoyllysine-residue acetyltransferase): G4P54_04235, pdhC (G4P54_07640).
* Alternative to steps 1-3: Pyruvate => Acetyl-CoA. Pyruvate + CoA + NAD+ <=> Acetyl-CoA + CO2 + NADH + H+ (R00209, EC 1.2.1.104). Catalysed by pyruvate dehydrogenase E1 component subunit alpha: pdhA; pyruvate dehydrogenase E1 component subunit beta: pdhB; dihydrolipoyl dehydrogenase: lpdA (G4P54_04240), lpdA (G4P54_07645), lpdA (G4P54_12595); pyruvate dehydrogenase E2 component (dihydrolipoyllysine-residue acetyltransferase): G4P54_04235, pdhC.
Step 4: Enzyme N6-(dihydrolipoyl)lysine <=> Enzyme N6-(lipoyl)lysine. Enzyme N6-(dihydrolipoyl)lysine + NAD+ <=> Enzyme N6-(lipoyl)lysine + NADH + H+ (R07618, EC 1.8.1.4). Catalysed by dihydrolipoyl dehydrogenase: lpdA.

## Phosphate acetyltransferase-acetate kinase pathway, acetyl-CoA => acetate (module M00579, complete in this genome)
Step 1: Acetyl-CoA <=> Acetyl phosphate. Acetyl-CoA + Orthophosphate <=> CoA + Acetyl phosphate (R00230, EC 2.3.1.8). Catalysed by phosphate acetyltransferase: pta (G4P54_19420).
Step 2: Acetyl phosphate <=> Acetate. ATP + Acetate <=> ADP + Acetyl phosphate (R00315, EC 2.7.2.1). Catalysed by acetate kinase: G4P54_15015.

## Further reactions
* Oxaloacetate <=> (S)-Malate. (S)-Malate + NAD+ <=> Oxaloacetate + NADH + H+ (R00342, EC 1.1.1.37). Catalysed by malate dehydrogenase: mdh (G4P54_14835).
* Phosphoenolpyruvate => Pyruvate. ATP + Pyruvate <=> ADP + Phosphoenolpyruvate (R00200, EC 2.7.1.40). Catalysed by pyruvate kinase: pyk (G4P54_14865).
* Pyruvate => Acetyl phosphate. Pyruvate + Orthophosphate + Oxygen <=> Acetyl phosphate + Hydrogen peroxide + CO2 (R00207, EC 1.2.3.3). Catalysed by pyruvate oxidase: G4P54_02370.
* Acetyl phosphate => Acetate. Acetyl phosphate + H2O <=> Acetate + Orthophosphate (R00317, EC 3.6.1.7). Catalysed by acylphosphatase: G4P54_04005.
* Acetate <=> Acetyl adenylate. ATP + Acetate <=> Diphosphate + Acetyl adenylate (R00316, EC 6.2.1.1). Catalysed by acetyl-CoA synthetase: G4P54_15060, acsA (G4P54_15125).
* Acetyl adenylate <=> Acetyl-CoA. Acetyl adenylate + CoA <=> AMP + Acetyl-CoA (R00236, EC 6.2.1.1). Catalysed by acetyl-CoA synthetase: G4P54_15060, acsA.
* Acetyl-CoA => Acetoacetyl-CoA. 2 Acetyl-CoA <=> CoA + Acetoacetyl-CoA (R00238, EC 2.3.1.9). Catalysed by acetyl-CoA C-acetyltransferase: G4P54_05490, G4P54_12650.
* (S)-Malate <=> Pyruvate. (S)-Malate + NAD+ <=> Pyruvate + CO2 + NADH + H+ (R00214, EC 1.1.1.38). Catalysed by malate dehydrogenase (oxaloacetate-decarboxylating): G4P54_12330, maeB (G4P54_14885), G4P54_15230, malS (G4P54_19100).
* Pyruvate => Oxaloacetate. ATP + Pyruvate + HCO3- <=> ADP + Orthophosphate + Oxaloacetate (R00344, EC 6.4.1.1). Catalysed by pyruvate carboxylase: pyc (G4P54_07785).
* Acetyl-CoA => Malonyl-CoA. ATP + Acetyl-CoA + HCO3- <=> ADP + Orthophosphate + Malonyl-CoA (R00742, EC 6.4.1.2). Catalysed by acetyl-CoA carboxylase, biotin carboxylase subunit: G4P54_10435, accC (G4P54_12745); acetyl-CoA carboxylase carboxyl transferase subunit alpha: accA (G4P54_14875); acetyl-CoA carboxylase carboxyl transferase subunit beta: accD (G4P54_14880); acetyl-CoA carboxylase biotin carboxyl carrier protein: G4P54_10430, accB (G4P54_12750).
* Acetyl-CoA => alpha-Isopropylmalate. alpha-Isopropylmalate + CoA <=> Acetyl-CoA + 3-Methyl-2-oxobutanoic acid + H2O (R01213, EC 2.3.3.13). Catalysed by 2-isopropylmalate synthase: G4P54_14410.
* Oxaloacetate <=> Phosphoenolpyruvate. ATP + Oxaloacetate <=> ADP + Phosphoenolpyruvate + CO2 (R00341, EC 4.1.1.49). Catalysed by phosphoenolpyruvate carboxykinase (ATP): pckA (G4P54_15495).
* Phosphoenolpyruvate => Pyruvate. Nucleoside triphosphate + Pyruvate <=> NDP + Phosphoenolpyruvate (R02320, EC 2.7.1.40). Catalysed by pyruvate kinase: pyk.
* (S)-Malate <=> Fumarate. (S)-Malate <=> Fumarate + H2O (R01082, EC 4.2.1.2). Catalysed by fumarate hydratase, class II: fumC (G4P54_16935).
* (S)-Lactate <=> Pyruvate. (S)-Lactate + NAD+ <=> Pyruvate + NADH + H+ (R00703, EC 1.1.1.27). Catalysed by L-lactate dehydrogenase: G4P54_01735.
* Acetaldehyde <=> Acetate. Acetaldehyde + NAD+ + H2O <=> Acetate + NADH + H+ (R00710, EC 1.2.1.3). Catalysed by aldehyde dehydrogenase (NAD+): dhaS (G4P54_11100), G4P54_19530, G4P54_19975, G4P54_20435.
* Ethanol <=> Acetaldehyde. Ethanol + NAD+ <=> Acetaldehyde + NADH + H+ (R00754, EC 1.1.1.1). Catalysed by S-(hydroxymethyl)glutathione dehydrogenase / alcohol dehydrogenase: G4P54_01890, G4P54_06330; alcohol dehydrogenase, propanol-preferring: adhP (G4P54_10795).
* (R)-S-Lactoylglutathione => (R)-Lactate. (R)-S-Lactoylglutathione + H2O <=> Glutathione + (R)-Lactate (R01736, EC 3.1.2.6). Catalysed by hydroxyacylglutathione hydrolase: G4P54_12980.
* Methylglyoxal <=> (S)-Lactaldehyde. (S)-Lactaldehyde + NADP+ <=> Methylglyoxal + NADPH + H+ (R02260, EC 1.1.1.283). Catalysed by methylglyoxal/glyoxal reductase: G4P54_14800, pgoN (G4P54_17130).
* (R)-S-Lactoylglutathione <=> Methylglyoxal. (R)-S-Lactoylglutathione <=> Glutathione + Methylglyoxal (R02530, EC 4.4.1.5). Catalysed by lactoylglutathione lyase: G4P54_20940, G4P54_03800, G4P54_14625, glxA (G4P54_19740).

## Other genes on the map
* G4P54_17815: D-glycerate dehydrogenase [K00090; EC 1.1.1.79, 1.1.1.81, 1.1.1.215]

## Compounds on the reference map, across all species
Pyruvate; Acetyl-CoA; Acetate; Oxaloacetate; Succinate; Formate; Thiamin diphosphate; Phosphoenolpyruvate; Malonyl-CoA; Acetaldehyde; Fumarate; (S)-Malate; (S)-Lactate; Acetyl phosphate; (R)-Lactate; Acetoacetyl-CoA; (S)-Lactaldehyde; Ethanol; Methylglyoxal; (R)-Lactaldehyde; (R)-2-Hydroxybutane-1,2,4-tricarboxylate; (R)-2-Ethylmalate; alpha-Isopropylmalate; Acetylenedicarboxylate; (R)-S-Lactoylglutathione; 2-Hydroxyethylenedicarboxylate; 2-(alpha-Hydroxyethyl)thiamine diphosphate; Acetyl adenylate; 2-Propylmalate; Enzyme N6-(lipoyl)lysine; Enzyme N6-(dihydrolipoyl)lysine; [Dihydrolipoyllysine-residue acetyltransferase] S-acetyldihydrolipoyllysine

## Modules complete in this genome
* Phosphate acetyltransferase-acetate kinase pathway, acetyl-CoA => acetate (M00579)
* Pyruvate oxidation, pyruvate => acetyl-CoA (M00307)

## Related pathways
* Glycolysis / Gluconeogenesis; Citrate cycle (TCA cycle); Fatty acid biosynthesis; Alanine, aspartate and glutamate metabolism; Glycine, serine and threonine metabolism; Valine, leucine and isoleucine biosynthesis; Lysine biosynthesis; Glyoxylate and dicarboxylate metabolism; Propanoate metabolism; Butanoate metabolism; Nicotinate and nicotinamide metabolism
